Pyruvate fermentation in Vibrio renipiscarius

Class: Fermentation. Proteins placed by automatic annotation (unreviewed entries).

Sub-pathway: formate from pyruvate
Step 1 of 1: formate C-acetyltransferase (EC 2.3.1.54). Genes: OJ16_16680 (A0A0C2JJA7), OJ16_05705 (A0A0C2KF28)
  formate + acetyl-CoA = pyruvate + CoA [RHEA:11844]
